Organism: Arthrobacter wenxiniae. Proteins placed by automatic annotation (unreviewed entries).

Sub-pathway: (S)-dihydroorotate from bicarbonate
Step 1 of 3: carbamoyl-phosphate synthase (glutamine-hydrolyzing) (EC 6.3.5.5); glutaminase (EC 3.5.1.2). Genes: carA (G6034_06685, A0A7Y7LXP5)
  hydrogencarbonate + L-glutamine + 2 ATP + H2O = carbamoyl phosphate + L-glutamate + 2 ADP + phosphate + 2 H(+) [RHEA:18633]
  L-glutamine + H2O = L-glutamate + NH4(+) [RHEA:15889]
Step 1 of 3: carbamoyl-phosphate synthase (glutamine-hydrolyzing) (EC 6.3.5.5); carbamoyl-phosphate synthase (ammonia) (EC 6.3.4.16). Genes: carB (G6034_06690, A0A7Y7LZF3)
  hydrogencarbonate + L-glutamine + 2 ATP + H2O = carbamoyl phosphate + L-glutamate + 2 ADP + phosphate + 2 H(+) [RHEA:18633]
  hydrogencarbonate + NH4(+) + 2 ATP = carbamoyl phosphate + 2 ADP + phosphate + 2 H(+) [RHEA:18029]
Step 2 of 3: aspartate carbamoyltransferase (EC 2.1.3.2). Genes: pyrB (G6034_06670, A0A7Y7LY57)
  carbamoyl phosphate + L-aspartate = N-carbamoyl-L-aspartate + phosphate + H(+) [RHEA:20013]
Step 3 of 3: dihydroorotase (EC 3.5.2.3). Genes: pyrC (G6034_06675, A0A7Y7LZC0)
  (S)-dihydroorotate + H2O = N-carbamoyl-L-aspartate + H(+) [RHEA:24296]

Sub-pathway: orotate from (S)-dihydroorotate (quinone route)
Step 1 of 1: dihydroorotate dehydrogenase (quinone) (EC 1.3.5.2). Genes: pyrD (G6034_18290, A0A7Y7LZR7)
  (S)-dihydroorotate + a quinone = orotate + a quinol [RHEA:30187]

Sub-pathway: UMP from orotate
Step 1 of 2: orotate phosphoribosyltransferase (EC 2.4.2.10). Genes: pyrE (G6034_17385, A0A7Y7IJK6)
  orotidine 5'-phosphate + diphosphate = orotate + 5-phospho-alpha-D-ribose 1-diphosphate [RHEA:10380]
Step 2 of 2: orotidine-5'-phosphate decarboxylase (EC 4.1.1.23). Genes: pyrF (G6034_06695, A0A7Y7IG61)
  orotidine 5'-phosphate + H(+) = UMP + CO2 [RHEA:11596]

Pathway: UMP biosynthesis via de novo pathway (pyrimidine metabolism) in Arthrobacter wenxiniae.
